Phospholipid biosynthesis in Naasia aerilata NBRC 108725

Genome GCF_030296595.1 (Actinomycetota); 5 of 8 orthologous groups present.

- PlsC, 1-acyl-sn-glycerol-3-phosphate acyltransferase (COG0204; EC 2.3.1.51): QUE51_RS10590 (WP_286276378.1, 247 aa), QUE51_RS15750 (WP_286279437.1, 230 aa)
- CdsA, CDP-diglyceride synthetase (COG0575; EC 2.7.7.41): QUE51_RS11030 (WP_286276451.1, 318 aa)
- Cls, Phosphatidylserine/phosphatidylglycerophosphate/cardiolipin synthase (COG1502; EC 2.7.8.8): QUE51_RS07300 (WP_286278874.1, 487 aa)
- PgsA, Phosphatidylglycerophosphate synthase (COG0558; EC 2.7.8.5): QUE51_RS01465 (WP_286279211.1, 278 aa), QUE51_RS15805 (WP_286277296.1, 211 aa)
- PgpB, Membrane-associated phospholipid phosphatase (COG0671; EC 3.1.3.27): QUE51_RS09415 (WP_286276137.1, 260 aa), QUE51_RS15160 (WP_286277195.1, 470 aa), QUE51_RS15375 (WP_286277228.1, 234 aa)
Not found in this genome: PlsB (COG2937), Psd (COG0688), PgpA (COG1267)
